EMBL GEMs Anaerophaga thermohalophila DSM 12881: Murein Recycling
Organism: Anaerophaga thermohalophila DSM 12881
29 reactions and 15 genes.
The model file names no subsystems; reactions are grouped by the subsystem or pathway that their identifiers have in BiGG, VMH, KEGG or MetaCyc, so a group may be only a fragment of its pathway.

1. Murein D,D-endopeptidase (murein5px4p) (periplasm)
   H2O + Two disacharide linked murein units, pentapeptide crosslinked tetrapeptide (A2pm->D-ala) (middle of chain) -> Two linked disacharide pentapeptide and tetrapeptide murein units (uncrosslinked, middle of chain)  (periplasm)
   Genes: WP_010420864.1

2. Murein D,D-endopeptidase (murein4px4px4p) (periplasm)
   H2O + Three disacharide linked murein units (tetrapeptide crosslinked tetrapeptide (A2pm->D-ala) & tetrapeptide corsslinked tetrapeptide (A2pm->D-ala)) (middle of chain) -> Three disacharide linked murein units (tetrapeptide crosslinked tetrapeptide (A2pm->D-ala), one uncrosslinked tetrapaptide) (middle of chain)  (periplasm)
   Genes: WP_010420864.1

3. Murein lytic transglycosylase (murein4px4p4p) (periplasm)
   Three disacharide linked murein units (tetrapeptide crosslinked tetrapeptide (A2pm->D-ala), one uncrosslinked tetrapaptide) (middle of chain) -> N-Acetyl-D-glucosamine(anhydrous)N-Acetylmuramyl-tetrapeptide + Two disacharide linked murein units, tetrapeptide corsslinked tetrapeptide (A2pm->D-ala) (middle of chain)  (periplasm)
   Genes: WP_010420286.1 or WP_029164196.1

4. N-Acetyl-D-glucosamine(anhydrous)N-Acetylmuramyl-tetrapeptide amidase (periplasm)
   N-Acetyl-D-glucosamine(anhydrous)N-Acetylmuramyl-tetrapeptide + H2O -> L-alanine-D-glutamate-meso-2,6-diaminoheptanedioate-D-alanine + N-Acetyl-D-glucosamine(anhydrous)N-Acetylmuramic acid  (periplasm)
   Genes: WP_010418866.1

5. GlcNAc-anhMurNAc transport in via proton symport (periplasm)
   N-Acetyl-D-glucosamine(anhydrous)N-Acetylmuramic acid [periplasm] + H+ [periplasm] -> N-Acetyl-D-glucosamine(anhydrous)N-Acetylmuramic acid [cytosol] + H+ [cytosol]
   Genes: WP_010417226.1

6. N-Acetyl-D-glucosamine(anhydrous)N-Acetylmuramyl beta -1,4-N-acetylglucosaminidase
   N-Acetyl-D-glucosamine(anhydrous)N-Acetylmuramic acid + H2O -> N-Acetyl-D-glucosamine + 1,6-anhydrous-N-Acetylmuramate  (cytosol)

7. N-acetylglucosamine kinase, EC 2.7.1.59
   N-Acetyl-D-glucosamine + ATP -> N-Acetyl-D-glucosamine 6-phosphate + ADP + H+  (cytosol)

8. 1,6-anhydrous-N-Acetylmuramate kinase
   1,6-anhydrous-N-Acetylmuramate + ATP + H2O -> N-acetylmuramate 6-phosphate + ADP + H+  (cytosol)

9. GlcNAc-anhMurNAc tetrapeptide transport in via proton symport (periplasm)
   N-Acetyl-D-glucosamine(anhydrous)N-Acetylmuramyl-tetrapeptide [periplasm] + H+ [periplasm] -> N-Acetyl-D-glucosamine(anhydrous)N-Acetylmuramyl-tetrapeptide [cytosol] + H+ [cytosol]
   Genes: WP_010417226.1

10. N-Acetyl-D-glucosamine(anhydrous)N-Acetylmuramyl-tetrapeptide amidase
   N-Acetyl-D-glucosamine(anhydrous)N-Acetylmuramyl-tetrapeptide + H2O -> L-alanine-D-glutamate-meso-2,6-diaminoheptanedioate-D-alanine + N-Acetyl-D-glucosamine(anhydrous)N-Acetylmuramic acid  (cytosol)
   Genes: WP_010418866.1 or WP_010420541.1

11. Tetrapeptide L,D-carboxypeptidase
   L-alanine-D-glutamate-meso-2,6-diaminoheptanedioate-D-alanine + H2O -> L-alanine-D-glutamate-meso-2,6-diaminoheptanedioate + D-Alanine  (cytosol)
   Genes: WP_010420733.1

12. L-alanyl-gamma-D-glutamyl-meso-diaminopimelate hydrolase
   L-alanine-D-glutamate-meso-2,6-diaminoheptanedioate + H2O -> Meso-2,6-Diaminoheptanedioate + L-alanine-D-glutamate  (cytosol)

13. L-alanyl-gamma-glutamate epimerase, EC 5.1.1.20
   L-alanine-D-glutamate <-> L-alanine-L-glutamate  (cytosol)
   Genes: WP_010417252.1

14. L-alanyl-gamma-L-glutamate peptidase, EC 3.4.13.18
   L-alanine-L-glutamate + H2O -> L-Alanine + L-Glutamate  (cytosol)
   Genes: WP_010417600.1

15. UDP-N-acetylmuramate:L-alanyl-gamma-D-glutamyl-meso-diaminopimelate ligase
   L-alanine-D-glutamate-meso-2,6-diaminoheptanedioate + ATP + UDP-N-acetylmuramate -> ADP + H+ + Phosphate + UDP-N-acetylmuramoyl-L-alanyl-D-gamma-glutamyl-meso-2,6-diaminopimelate  (cytosol)

16. N-Acetyl-D-glucosamine(anhydrous)N-Acetylmuramyl-tetrapeptide L,D-carboxypeptidase
   N-Acetyl-D-glucosamine(anhydrous)N-Acetylmuramyl-tetrapeptide + H2O -> D-Alanine + N-Acetyl-D-glucosamine(anhydrous)N-Acetylmuramyl-tripeptide  (cytosol)
   Genes: WP_010420733.1

17. N-Acetyl-D-glucosamine(anhydrous)N-Acetylmuramyl-tripeptide amidase
   N-Acetyl-D-glucosamine(anhydrous)N-Acetylmuramyl-tripeptide + H2O -> L-alanine-D-glutamate-meso-2,6-diaminoheptanedioate + N-Acetyl-D-glucosamine(anhydrous)N-Acetylmuramic acid  (cytosol)
   Genes: WP_010418866.1 or WP_010420541.1

18. N-Acetyl-D-glucosamine(anhydrous)N-Acetylmuramyl-tetrapeptide beta -1,4-N-acetylglucosaminidase
   N-Acetyl-D-glucosamine(anhydrous)N-Acetylmuramyl-tetrapeptide + H2O -> N-Acetyl-D-glucosamine + 1,6-anhydrous-N-Acetylmuramyl-tetrapeptide  (cytosol)

19. Anhydrous-N-Acetylmuramyl-tetrapeptide amidase
   1,6-anhydrous-N-Acetylmuramyl-tetrapeptide + H2O -> L-alanine-D-glutamate-meso-2,6-diaminoheptanedioate-D-alanine + 1,6-anhydrous-N-Acetylmuramate  (cytosol)
   Genes: WP_010418866.1 or WP_010420541.1

20. Anhydrous-N-Acetylmuramyl-tetrapeptide L,D-carboxypeptidase
   1,6-anhydrous-N-Acetylmuramyl-tetrapeptide + H2O -> D-Alanine + 1,6-anhydrous-N-Acetylmuramyl-tripeptide  (cytosol)
   Genes: WP_010420733.1

21. Anhydrous-N-Acetylmuramyl-tripeptide amidase
   1,6-anhydrous-N-Acetylmuramyl-tripeptide + H2O -> L-alanine-D-glutamate-meso-2,6-diaminoheptanedioate + 1,6-anhydrous-N-Acetylmuramate  (cytosol)
   Genes: WP_010418866.1 or WP_010420541.1

22. Murein D,D-endopeptidase (murein4px4p) (periplasm)
   H2O + Two disacharide linked murein units, tetrapeptide corsslinked tetrapeptide (A2pm->D-ala) (middle of chain) -> Two linked disacharide tetrapeptide murein units (uncrosslinked, middle of chain)  (periplasm)
   Genes: WP_010420864.1

23. Murein lytic transglycosylase (murein4p4p) (periplasm)
   Two linked disacharide tetrapeptide murein units (uncrosslinked, middle of chain) -> 2 N-Acetyl-D-glucosamine(anhydrous)N-Acetylmuramyl-tetrapeptide  (periplasm)
   Genes: WP_010420286.1 or WP_029164196.1

24. Murein L,D-endopeptidase (murein5px3p) (periplasm)
   H2O + Two disacharide linked murein units, pentapeptide corsslinked tripeptide (A2pm->A2pm) (middle of chain) -> Two linked disacharide pentapeptide and tripeptide murein units (uncrosslinked, middle of chain)  (periplasm)
   Genes: WP_010418004.1 or WP_010418006.1 or WP_010418328.1 or WP_010421769.1 or WP_010422508.1 or WP_081467426.1

25. Murein lytic transglycosylase (murein4p3p) (periplasm)
   Two linked disacharide tetrapeptide and tripeptide murein units (uncrosslinked, middle of chain) -> N-Acetyl-D-glucosamine(anhydrous)N-Acetylmuramyl-tripeptide + N-Acetyl-D-glucosamine(anhydrous)N-Acetylmuramyl-tetrapeptide  (periplasm)
   Genes: WP_010420286.1 or WP_029164196.1

26. N-Acetyl-D-glucosamine(anhydrous)N-Acetylmuramyl-tripeptide amidase (periplasm)
   N-Acetyl-D-glucosamine(anhydrous)N-Acetylmuramyl-tripeptide + H2O -> L-alanine-D-glutamate-meso-2,6-diaminoheptanedioate + N-Acetyl-D-glucosamine(anhydrous)N-Acetylmuramic acid  (periplasm)
   Genes: WP_010418866.1

27. Tripeptide (LalaDgluMdap) transport via ABC system (periplasm)
   ATP [cytosol] + H2O [cytosol] + L-alanine-D-glutamate-meso-2,6-diaminoheptanedioate [periplasm] -> L-alanine-D-glutamate-meso-2,6-diaminoheptanedioate [cytosol] + ADP [cytosol] + H+ [cytosol] + Phosphate [cytosol]

28. GlcNAc-anhMurNAc tripeptide transport in via proton symport (periplasm)
   N-Acetyl-D-glucosamine(anhydrous)N-Acetylmuramyl-tripeptide [periplasm] + H+ [periplasm] -> N-Acetyl-D-glucosamine(anhydrous)N-Acetylmuramyl-tripeptide [cytosol] + H+ [cytosol]
   Genes: WP_010417226.1

29. Murein lytic transglycosylase (murein3p3p) (periplasm)
   Two linked disacharide tripeptide murein units (uncrosslinked, middle of chain) -> 2 N-Acetyl-D-glucosamine(anhydrous)N-Acetylmuramyl-tripeptide  (periplasm)
   Genes: WP_010420286.1 or WP_029164196.1

Genes: WP_010420733.1, WP_010418866.1, WP_010420541.1, WP_010417226.1, WP_010417252.1, WP_010417600.1, WP_010420864.1, WP_010418004.1, WP_010418006.1, WP_010418328.1, WP_010421769.1, WP_010422508.1, WP_081467426.1, WP_010420286.1, WP_029164196.1